# Btla
Organism: Rattus norvegicus (translated from human by orthology)
Evidence: text mining, prediction, high-throughput screens or automatic expansion of pathway diagrams; not curated as such by hand
Identifier: A0A1W2Q6H3

Text-mined or predicted regulation:
1. Transcription factors without a cited paper, each regulates transcription of Btla: A0A8I5ZMQ8, Ets1, Foxa1, Gata2, Tfap2c [PAZAR, DoRothEA confidence D]; A6HIJ2, Atf2, Nfatc1, Tcf7 [ReMap, DoRothEA confidence D]; Bcl11a, Nfkb1, Rad21, Sp1 [ENCODE-distal]; Mef2a, Mef2c [ENCODE-distal, ReMap, DoRothEA confidence D]; Runx3 [HOCOMOCO, ReMap, DoRothEA confidence C]